Organism: Thiobacillus denitrificans ATCC 25259. Proteins placed by automatic annotation (unreviewed entries).

Sub-pathway: FAD from FMN
Step 1 of 1: FAD synthase (EC 2.7.7.2); riboflavin kinase (EC 2.7.1.26). Genes: Tbd_1856 (Q3SHS4)
  FMN + ATP + H(+) = FAD + diphosphate [RHEA:17237]
  riboflavin + ATP = FMN + ADP + H(+) [RHEA:14357]

Pathway: FAD biosynthesis (cofactor biosynthesis) in Thiobacillus denitrificans ATCC 25259.
